Pathway: Fatty acid biosynthesis - Homarus americanus (American lobster)
KEGG pathway hame00061
Organism: Homarus americanus (American lobster) (Eukaryotes > Animals > other Arthropods > Crustaceans)
The steps and any description are KEGG's general ones. This genome's genes are matched to them by orthology.
Class: Metabolism > Lipid metabolism

Fatty acid biosynthesis, elongation (module M00083, complete in this genome):
(1) Acetyl-[acyl-carrier protein] + Malonyl-[acyl-carrier protein] => Acetoacetyl-[acp]. Acetyl-[acyl-carrier protein] + Malonyl-[acyl-carrier protein] <=> Acetoacetyl-[acp] + CO2 + Acyl-carrier protein (R04355, EC 2.3.1.179, 2.3.1.85). Catalysed by fatty acid synthase, animal type: 121856236; 3-oxoacyl-[acyl-carrier-protein] synthase II: 121867747.
(2) Acetoacetyl-[acp] <=> (3R)-3-Hydroxybutanoyl-[acyl-carrier protein]. (3R)-3-Hydroxybutanoyl-[acyl-carrier protein] + NADP+ <=> Acetoacetyl-[acp] + NADPH + H+ (R04533, EC 2.3.1.85). Catalysed by fatty acid synthase, animal type: 121856236.
(3) (3R)-3-Hydroxybutanoyl-[acyl-carrier protein] <=> But-2-enoyl-[acyl-carrier protein]. (3R)-3-Hydroxybutanoyl-[acyl-carrier protein] <=> But-2-enoyl-[acyl-carrier protein] + H2O (R04428, EC 2.3.1.85). Catalysed by fatty acid synthase, animal type: 121856236.
(4) But-2-enoyl-[acyl-carrier protein] <=> Butyryl-[acp]. Butyryl-[acp] + NADP+ <=> But-2-enoyl-[acyl-carrier protein] + NADPH + H+ (R04430, EC 2.3.1.85, 1.3.1.-). Catalysed by fatty acid synthase, animal type: 121856236; mitochondrial enoyl-[acyl-carrier protein] reductase / trans-2-enoyl-CoA reductase: 121858085.
(5) Butyryl-[acp] + Malonyl-[acyl-carrier protein] => 3-Oxohexanoyl-[acp]. Butyryl-[acp] + Malonyl-[acyl-carrier protein] <=> 3-Oxohexanoyl-[acp] + CO2 + Acyl-carrier protein (R04952, EC 2.3.1.179, 2.3.1.85). Catalysed by fatty acid synthase, animal type: 121856236; 3-oxoacyl-[acyl-carrier-protein] synthase II: 121867747.
(6) 3-Oxohexanoyl-[acp] <=> (3R)-3-Hydroxyhexanoyl-[acyl-carrier protein]. (3R)-3-Hydroxyhexanoyl-[acyl-carrier protein] + NADP+ <=> 3-Oxohexanoyl-[acp] + NADPH + H+ (R04953, EC 2.3.1.85). Catalysed by fatty acid synthase, animal type: 121856236.
(7) (3R)-3-Hydroxyhexanoyl-[acyl-carrier protein] <=> trans-Hex-2-enoyl-[acp]. (3R)-3-Hydroxyhexanoyl-[acyl-carrier protein] <=> trans-Hex-2-enoyl-[acp] + H2O (R04954, EC 2.3.1.85). Catalysed by fatty acid synthase, animal type: 121856236.
(8) trans-Hex-2-enoyl-[acp] <=> Hexanoyl-[acp]. Hexanoyl-[acp] + NADP+ <=> trans-Hex-2-enoyl-[acp] + NADPH + H+ (R04956, EC 2.3.1.85, 1.3.1.-). Catalysed by fatty acid synthase, animal type: 121856236; mitochondrial enoyl-[acyl-carrier protein] reductase / trans-2-enoyl-CoA reductase: 121858085.
(9) Hexanoyl-[acp] + Malonyl-[acyl-carrier protein] => 3-Oxooctanoyl-[acp]. Hexanoyl-[acp] + Malonyl-[acyl-carrier protein] <=> 3-Oxooctanoyl-[acp] + CO2 + Acyl-carrier protein (R04957, EC 2.3.1.179, 2.3.1.85). Catalysed by fatty acid synthase, animal type: 121856236; 3-oxoacyl-[acyl-carrier-protein] synthase II: 121867747.
(10) 3-Oxooctanoyl-[acp] <=> (3R)-3-Hydroxyoctanoyl-[acyl-carrier protein]. (3R)-3-Hydroxyoctanoyl-[acyl-carrier protein] + NADP+ <=> 3-Oxooctanoyl-[acp] + NADPH + H+ (R04536, EC 2.3.1.85). Catalysed by fatty acid synthase, animal type: 121856236.
(11) (3R)-3-Hydroxyoctanoyl-[acyl-carrier protein] <=> trans-Oct-2-enoyl-[acp]. (3R)-3-Hydroxyoctanoyl-[acyl-carrier protein] <=> trans-Oct-2-enoyl-[acp] + H2O (R04537, EC 2.3.1.85). Catalysed by fatty acid synthase, animal type: 121856236.
(12) trans-Oct-2-enoyl-[acp] <=> Octanoyl-[acp]. Octanoyl-[acp] + NADP+ <=> trans-Oct-2-enoyl-[acp] + NADPH + H+ (R04959, EC 2.3.1.85, 1.3.1.-). Catalysed by fatty acid synthase, animal type: 121856236; mitochondrial enoyl-[acyl-carrier protein] reductase / trans-2-enoyl-CoA reductase: 121858085.
(13) Octanoyl-[acp] + Malonyl-[acyl-carrier protein] => 3-Oxodecanoyl-[acp]. Octanoyl-[acp] + Malonyl-[acyl-carrier protein] <=> 3-Oxodecanoyl-[acp] + CO2 + Acyl-carrier protein (R04960, EC 2.3.1.179, 2.3.1.85). Catalysed by fatty acid synthase, animal type: 121856236; 3-oxoacyl-[acyl-carrier-protein] synthase II: 121867747.
(14) 3-Oxodecanoyl-[acp] <=> (3R)-3-Hydroxydecanoyl-[acyl-carrier protein]. (3R)-3-Hydroxydecanoyl-[acyl-carrier protein] + NADP+ <=> 3-Oxodecanoyl-[acp] + NADPH (R04534, EC 2.3.1.85). Catalysed by fatty acid synthase, animal type: 121856236.
(15) (3R)-3-Hydroxydecanoyl-[acyl-carrier protein] <=> trans-Dec-2-enoyl-[acp]. (3R)-3-Hydroxydecanoyl-[acyl-carrier protein] <=> trans-Dec-2-enoyl-[acp] + H2O (R04535, EC 2.3.1.85). Catalysed by fatty acid synthase, animal type: 121856236.
(16) trans-Dec-2-enoyl-[acp] <=> Decanoyl-[acp]. Decanoyl-[acp] + NADP+ <=> trans-Dec-2-enoyl-[acp] + NADPH + H+ (R04962, EC 2.3.1.85, 1.3.1.-). Catalysed by fatty acid synthase, animal type: 121856236; mitochondrial enoyl-[acyl-carrier protein] reductase / trans-2-enoyl-CoA reductase: 121858085.
(17) Decanoyl-[acp] + Malonyl-[acyl-carrier protein] => 3-Oxododecanoyl-[acp]. Decanoyl-[acp] + Malonyl-[acyl-carrier protein] <=> 3-Oxododecanoyl-[acp] + CO2 + Acyl-carrier protein (R04963, EC 2.3.1.179, 2.3.1.85). Catalysed by fatty acid synthase, animal type: 121856236; 3-oxoacyl-[acyl-carrier-protein] synthase II: 121867747.
(18) 3-Oxododecanoyl-[acp] <=> (3R)-3-Hydroxydodecanoyl-[acyl-carrier protein]. (3R)-3-Hydroxydodecanoyl-[acyl-carrier protein] + NADP+ <=> 3-Oxododecanoyl-[acp] + NADPH + H+ (R04964, EC 2.3.1.85). Catalysed by fatty acid synthase, animal type: 121856236.
(19) (3R)-3-Hydroxydodecanoyl-[acyl-carrier protein] <=> trans-Dodec-2-enoyl-[acp]. (3R)-3-Hydroxydodecanoyl-[acyl-carrier protein] <=> trans-Dodec-2-enoyl-[acp] + H2O (R04965, EC 2.3.1.85). Catalysed by fatty acid synthase, animal type: 121856236.
(20) trans-Dodec-2-enoyl-[acp] <=> Dodecanoyl-[acyl-carrier protein]. Dodecanoyl-[acyl-carrier protein] + NADP+ <=> trans-Dodec-2-enoyl-[acp] + NADPH + H+ (R04725, EC 2.3.1.85, 1.3.1.-). Catalysed by fatty acid synthase, animal type: 121856236; mitochondrial enoyl-[acyl-carrier protein] reductase / trans-2-enoyl-CoA reductase: 121858085.
(21) Dodecanoyl-[acyl-carrier protein] + Malonyl-[acyl-carrier protein] => 3-Oxotetradecanoyl-[acp]. Dodecanoyl-[acyl-carrier protein] + Malonyl-[acyl-carrier protein] <=> 3-Oxotetradecanoyl-[acp] + CO2 + Acyl-carrier protein (R04726, EC 2.3.1.179, 2.3.1.85). Catalysed by fatty acid synthase, animal type: 121856236; 3-oxoacyl-[acyl-carrier-protein] synthase II: 121867747.
(22) 3-Oxotetradecanoyl-[acp] <=> (3R)-3-Hydroxytetradecanoyl-[acyl-carrier protein]. (3R)-3-Hydroxytetradecanoyl-[acyl-carrier protein] + NADP+ <=> 3-Oxotetradecanoyl-[acp] + NADPH + H+ (R04566, EC 2.3.1.85). Catalysed by fatty acid synthase, animal type: 121856236.
(23) (3R)-3-Hydroxytetradecanoyl-[acyl-carrier protein] <=> trans-Tetradec-2-enoyl-[acp]. (3R)-3-Hydroxytetradecanoyl-[acyl-carrier protein] <=> trans-Tetradec-2-enoyl-[acp] + H2O (R04568, EC 2.3.1.85). Catalysed by fatty acid synthase, animal type: 121856236.
(24) trans-Tetradec-2-enoyl-[acp] <=> Tetradecanoyl-[acp]. Tetradecanoyl-[acp] + NADP+ <=> trans-Tetradec-2-enoyl-[acp] + NADPH + H+ (R04967, EC 2.3.1.85, 1.3.1.-). Catalysed by fatty acid synthase, animal type: 121856236; mitochondrial enoyl-[acyl-carrier protein] reductase / trans-2-enoyl-CoA reductase: 121858085.
(25) Tetradecanoyl-[acp] + Malonyl-[acyl-carrier protein] => 3-Oxohexadecanoyl-[acp]. Tetradecanoyl-[acp] + Malonyl-[acyl-carrier protein] <=> 3-Oxohexadecanoyl-[acp] + CO2 + Acyl-carrier protein (R04968, EC 2.3.1.179, 2.3.1.85). Catalysed by fatty acid synthase, animal type: 121856236; 3-oxoacyl-[acyl-carrier-protein] synthase II: 121867747.
(26) 3-Oxohexadecanoyl-[acp] <=> (3R)-3-Hydroxypalmitoyl-[acyl-carrier protein]. (3R)-3-Hydroxypalmitoyl-[acyl-carrier protein] + NADP+ <=> 3-Oxohexadecanoyl-[acp] + NADPH + H+ (R04543, EC 2.3.1.85). Catalysed by fatty acid synthase, animal type: 121856236.
(27) (3R)-3-Hydroxypalmitoyl-[acyl-carrier protein] <=> trans-Hexadec-2-enoyl-[acp]. (3R)-3-Hydroxypalmitoyl-[acyl-carrier protein] <=> trans-Hexadec-2-enoyl-[acp] + H2O (R04544, EC 2.3.1.85). Catalysed by fatty acid synthase, animal type: 121856236.
(28) trans-Hexadec-2-enoyl-[acp] <=> Hexadecanoyl-[acp]. Hexadecanoyl-[acp] + NADP+ <=> trans-Hexadec-2-enoyl-[acp] + NADPH + H+ (R04970, EC 2.3.1.85, 1.3.1.-). Catalysed by fatty acid synthase, animal type: 121856236; mitochondrial enoyl-[acyl-carrier protein] reductase / trans-2-enoyl-CoA reductase: 121858085.

Fatty acid biosynthesis, initiation (module M00082, complete in this genome):
(1) Acetyl-CoA <=> Malonyl-CoA. ATP + Acetyl-CoA + HCO3- <=> ADP + Orthophosphate + Malonyl-CoA (R00742, EC 6.4.1.2). Catalysed by acetyl-CoA carboxylase / biotin carboxylase 1: ACC (121856599).
(2) Malonyl-CoA => Malonyl-[acyl-carrier protein]. Malonyl-CoA + Acyl-carrier protein <=> CoA + Malonyl-[acyl-carrier protein] (R01626, EC 2.3.1.39, 2.3.1.85). Catalysed by [acyl-carrier-protein] S-malonyltransferase: beg (121876640); fatty acid synthase, animal type: 121856236.
(3) From the substrate of step 1: Acetyl-CoA => Acetyl-[acyl-carrier protein]. Acetyl-CoA + Acyl-carrier protein <=> CoA + Acetyl-[acyl-carrier protein] (R01624, EC 2.3.1.85). Catalysed by fatty acid synthase, animal type: 121856236.
(4) Acetyl-[acyl-carrier protein] + Malonyl-[acyl-carrier protein] => Acetoacetyl-[acp]. Reaction R04355 (121856236, 121867747), as in step 1 of module M00083.

Further reactions:
* Hexadecanoic acid => Palmitoyl-CoA. ATP + Hexadecanoic acid + CoA <=> AMP + Palmitoyl-CoA + Diphosphate (R01280, EC 6.2.1.3). Catalysed by long-chain-fatty-acid---CoA ligase: Acsl (121862407), 121868800, 121870593, 121878196; long-chain-fatty-acid---CoA ligase: bgm (121869433), 121870009.
* Acyl-[acyl-carrier protein] + Malonyl-[acyl-carrier protein] => 3-Oxoacyl-[acyl-carrier protein]. Acyl-[acyl-carrier protein] + Malonyl-[acyl-carrier protein] <=> 3-Oxoacyl-[acyl-carrier protein] + CO2 + Acyl-carrier protein (R02768, EC 2.3.1.179). Catalysed by 3-oxoacyl-[acyl-carrier-protein] synthase II: 121867747.
* trans-2,3-Dehydroacyl-[acyl-carrier protein] <=> Acyl-[acyl-carrier protein]. Acyl-[acyl-carrier protein] + NADP+ <=> trans-2,3-Dehydroacyl-[acyl-carrier protein] + NADPH + H+ (R01404, EC 1.3.1.-). Catalysed by fatty acid synthase, animal type: 121856236; mitochondrial enoyl-[acyl-carrier protein] reductase / trans-2-enoyl-CoA reductase: 121858085.
* Hexadecanoyl-[acp] + Malonyl-[acyl-carrier protein] => 3-Oxostearoyl-[acp]. Hexadecanoyl-[acp] + Malonyl-[acyl-carrier protein] <=> 3-Oxostearoyl-[acp] + Acyl-carrier protein + CO2 (R07762, EC 2.3.1.179). Catalysed by 3-oxoacyl-[acyl-carrier-protein] synthase II: 121867747.
* Tetradecanoyl-[acp] => Tetradecanoic acid. Tetradecanoyl-[acp] + H2O <=> Acyl-carrier protein + Tetradecanoic acid (R08159, EC 3.1.2.14). Catalysed by fatty acid synthase, animal type: 121856236.
* Hexadecanoyl-[acp] => Hexadecanoic acid. Hexadecanoyl-[acp] + H2O <=> Acyl-carrier protein + Hexadecanoic acid (R01706, EC 2.3.1.85). Catalysed by fatty acid synthase, animal type: 121856236.
* Malonyl-CoA + Acetyl-CoA => Long-chain fatty acid. Acetyl-CoA + n Malonyl-CoA + 2n NADPH + 2n H+ <=> Long-chain fatty acid + n CO2 + 2n NADP+ + (n+1) CoA + n H2O (R05188, EC 2.3.1.85). Catalysed by fatty acid synthase, animal type: 121856236.
* Long-chain fatty acid => Long-chain acyl-CoA. ATP + Long-chain fatty acid + CoA <=> AMP + Diphosphate + Long-chain acyl-CoA (R00390, EC 6.2.1.3). Catalysed by long-chain-fatty-acid---CoA ligase: Acsl, 121868800, 121870593, 121878196; long-chain-fatty-acid---CoA ligase: bgm, 121870009.
* Malonate => Malonyl-CoA. ATP + Malonate + CoA <=> AMP + Diphosphate + Malonyl-CoA (R12300, EC 6.2.1.76, 6.2.1.-). Catalysed by malonyl-CoA/methylmalonyl-CoA synthetase: Acsf3 (121859064).

Other genes on the map:
* ND-ACP (121870658): acyl carrier protein, mitochondrial-like [K03955]
* 121862570: estradiol 17-beta-dehydrogenase 8-like isoform X1 [K13370; EC 1.1.1.62, 1.1.1.239]
* 121870290: (3R)-3-hydroxyacyl-CoA dehydrogenase-like isoform X1 [K13370; EC 1.1.1.62, 1.1.1.239]
* 121878171: estradiol 17-beta-dehydrogenase 8-like [K13370; EC 1.1.1.62, 1.1.1.239]
* 121878883: estradiol 17-beta-dehydrogenase 8-like [K13370; EC 1.1.1.62, 1.1.1.239]

Modules complete in this genome:
* beta-Oxidation, acyl-CoA synthesis (M00086)
* Fatty acid biosynthesis, initiation (M00082)
* Fatty acid biosynthesis, elongation (M00083)
